Sphingolipid metabolism in Hanseniaspora uvarum

Class: Lipid metabolism. Proteins placed by automatic annotation (unreviewed entries).

Member: 3-dehydrosphinganine reductase (EC 1.1.1.102). Genes: AWRI3580_g2721 (A0A1E5RJ85)
  sphinganine + NADP(+) = 3-oxosphinganine + NADPH + H(+) [RHEA:22640]
